Organism: Klebsiella aerogenes KCTC 2190. Proteins placed by automatic annotation (unreviewed entries).

Sub-pathway: propanoate from L-threonine
Step 1 of 4: threonine ammonia-lyase (EC 4.3.1.19); L-serine ammonia-lyase (EC 4.3.1.17). Genes: EAE_22050 (A0A0H3G2B0)
  L-threonine = 2-oxobutanoate + NH4(+) [RHEA:22108]
  L-serine = pyruvate + NH4(+) [RHEA:19169]
Step 4 of 4: propionate kinase (EC 2.7.2.15). Genes: tdcD (EAE_22040, A0A0H3FY10)
  propanoate + ATP = propanoyl phosphate + ADP [RHEA:23148]

Pathway: L-threonine degradation via propanoate pathway (amino-acid degradation) in Klebsiella aerogenes KCTC 2190.
